A KEGG organism pathway
Organism: Shewanella psychropiezotolerans (Prokaryotes > Bacteria > other Gammaproteobacteria > Shewanella)
Projected from a reference pathway through KEGG orthologs, so not all of it need apply to this organism.
Only part of this genome's gene assignments is listed here.

Reaction sequence 1
(1) Pyruvate => (S)-2-Acetolactate. (S)-2-Acetolactate + CO2 <=> 2 Pyruvate (R00226, EC 2.2.1.6). Catalysed by acetolactate synthase I/II/III large subunit: FM037_16955; acetolactate synthase I/III small subunit: ilvN (FM037_16960); acetolactate synthase II small subunit: ilvM (FM037_25330).
(2) (S)-2-Acetolactate <=> 3-Hydroxy-3-methyl-2-oxobutanoic acid (R05071, EC 1.1.1.86). Catalysed by ketol-acid reductoisomerase: ilvC (FM037_25345).
(3) 3-Hydroxy-3-methyl-2-oxobutanoic acid <=> (R)-2,3-Dihydroxy-3-methylbutanoate. (R)-2,3-Dihydroxy-3-methylbutanoate + NADP+ <=> 3-Hydroxy-3-methyl-2-oxobutanoic acid + NADPH + H+ (R04440, EC 1.1.1.86). Catalysed by ketol-acid reductoisomerase: ilvC.
Alternative to steps 2-3: (S)-2-Acetolactate => (R)-2,3-Dihydroxy-3-methylbutanoate. (R)-2,3-Dihydroxy-3-methylbutanoate + NADP+ <=> (S)-2-Acetolactate + NADPH + H+ (R04439, EC 1.1.1.86). Catalysed by ketol-acid reductoisomerase: ilvC.
(4) (R)-2,3-Dihydroxy-3-methylbutanoate => 3-Methyl-2-oxobutanoic acid. (R)-2,3-Dihydroxy-3-methylbutanoate <=> 3-Methyl-2-oxobutanoic acid + H2O (R04441, EC 4.2.1.9). Catalysed by dihydroxy-acid dehydratase: ilvD (FM037_25320).
(5) 3-Methyl-2-oxobutanoic acid => L-Valine. L-Valine + 2-Oxoglutarate <=> 3-Methyl-2-oxobutanoic acid + L-Glutamate (R01214, EC 2.6.1.42). Catalysed by branched-chain amino acid aminotransferase: FM037_25325, FM037_25900.
(6) New starting compound: 2-Oxobutanoate => (S)-2-Aceto-2-hydroxybutanoate. Pyruvate + 2-Oxobutanoate <=> (S)-2-Aceto-2-hydroxybutanoate + CO2 (R08648, EC 2.2.1.6). Catalysed by acetolactate synthase I/II/III large subunit: FM037_16955; acetolactate synthase I/III small subunit: ilvN; acetolactate synthase II small subunit: ilvM.
(7) (S)-2-Aceto-2-hydroxybutanoate <=> (R)-3-Hydroxy-3-methyl-2-oxopentanoate (R05069, EC 1.1.1.86). Catalysed by ketol-acid reductoisomerase: ilvC.
(8) (R)-3-Hydroxy-3-methyl-2-oxopentanoate <=> (R)-2,3-Dihydroxy-3-methylpentanoate. (R)-2,3-Dihydroxy-3-methylpentanoate + NADP+ <=> (R)-3-Hydroxy-3-methyl-2-oxopentanoate + NADPH + H+ (R05068, EC 1.1.1.86). Catalysed by ketol-acid reductoisomerase: ilvC.
(9) (R)-2,3-Dihydroxy-3-methylpentanoate => (S)-3-Methyl-2-oxopentanoic acid. (R)-2,3-Dihydroxy-3-methylpentanoate <=> (S)-3-Methyl-2-oxopentanoic acid + H2O (R05070, EC 4.2.1.9). Catalysed by dihydroxy-acid dehydratase: ilvD.
(10) (S)-3-Methyl-2-oxopentanoic acid => L-Isoleucine. L-Isoleucine + 2-Oxoglutarate <=> (S)-3-Methyl-2-oxopentanoic acid + L-Glutamate (R02199, EC 2.6.1.42). Catalysed by branched-chain amino acid aminotransferase: FM037_25325, FM037_25900.

Reaction sequence 2
(1) 3-Methyl-2-oxobutanoic acid + Acetyl-CoA => alpha-Isopropylmalate. alpha-Isopropylmalate + CoA <=> Acetyl-CoA + 3-Methyl-2-oxobutanoic acid + H2O (R01213, EC 2.3.3.13). Catalysed by 2-isopropylmalate synthase: leuA (FM037_26240).
(2) alpha-Isopropylmalate <=> (2R,3S)-3-Isopropylmalate. alpha-Isopropylmalate <=> 2-Isopropylmaleate + H2O (R03968, EC 4.2.1.33). Catalysed by 3-isopropylmalate/(R)-2-methylmalate dehydratase large subunit: leuC (FM037_26230); 3-isopropylmalate/(R)-2-methylmalate dehydratase small subunit: leuD (FM037_26225). Then: (2R,3S)-3-Isopropylmalate <=> 2-Isopropylmaleate + H2O (R04001, EC 4.2.1.33). Catalysed by 3-isopropylmalate/(R)-2-methylmalate dehydratase large subunit: leuC; 3-isopropylmalate/(R)-2-methylmalate dehydratase small subunit: leuD.
(3) (2R,3S)-3-Isopropylmalate => 4-Methyl-2-oxopentanoate. (2R,3S)-3-Isopropylmalate + NAD+ <=> (2S)-2-Isopropyl-3-oxosuccinate + NADH + H+ (R04426, EC 1.1.1.85). Catalysed by 3-isopropylmalate dehydrogenase: leuB (FM037_26235). Then: 4-Methyl-2-oxopentanoate + CO2 <=> (2S)-2-Isopropyl-3-oxosuccinate (R01652). Non-enzymatic.

Reaction sequence 3 (genes listed for only part of it)
(1) Pyruvate => (R)-2-Methylmalate. Reaction R07399.
(2) (R)-2-Methylmalate => 2-Methylmaleate. (R)-2-Methylmalate <=> 2-Methylmaleate + H2O (R03896, EC 4.2.1.35). Catalysed by 3-isopropylmalate/(R)-2-methylmalate dehydratase large subunit: leuC; 3-isopropylmalate/(R)-2-methylmalate dehydratase small subunit: leuD.
(3) 2-Methylmaleate => D-erythro-3-Methylmalate. 2-Methylmaleate + H2O <=> D-erythro-3-Methylmalate (R03898, EC 4.2.1.35). Catalysed by 3-isopropylmalate/(R)-2-methylmalate dehydratase large subunit: leuC; 3-isopropylmalate/(R)-2-methylmalate dehydratase small subunit: leuD.
(4) D-erythro-3-Methylmalate => 2-Oxobutanoate. 2-Oxobutanoate + CO2 + NADH + H+ <=> D-erythro-3-Methylmalate + NAD+ (R00994, EC 1.1.1.85). Catalysed by 3-isopropylmalate dehydrogenase: leuB.

Further reactions
L-Threonine => 2-Oxobutanoate. L-Threonine <=> 2-Oxobutanoate + Ammonia (R00996, EC 4.3.1.19). Catalysed by threonine dehydratase: ilvA (FM037_25315).
3-Methyl-2-oxobutanoic acid <=> L-Valine. L-Valine + Pyruvate <=> 3-Methyl-2-oxobutanoic acid + L-Alanine (R01215, EC 2.6.1.66). Catalysed by valine--pyruvate aminotransferase: FM037_18800; alanine-synthesizing transaminase: FM037_13070.
L-Leucine <=> 4-Methyl-2-oxopentanoate. L-Leucine + 2-Oxoglutarate <=> 4-Methyl-2-oxopentanoate + L-Glutamate (R01090, EC 2.6.1.42). Catalysed by branched-chain amino acid aminotransferase: FM037_25325, FM037_25900.

Name of this pathway: Valine, leucine and isoleucine biosynthesis - Shewanella psychropiezotolerans
KEGG pathway spsh00290
Class: Metabolism > Amino acid metabolism

Modules complete in this genome
Valine/isoleucine biosynthesis, pyruvate => valine / 2-oxobutanoate => isoleucine (M00019)
Isoleucine biosynthesis, threonine => 2-oxobutanoate => isoleucine (M00570)
Leucine biosynthesis, 2-oxoisovalerate => 2-oxoisocaproate (M00432)
